Ubiquinone biosynthesis in Desulforamulus profundi

Class: Cofactor biosynthesis. Proteins placed by automatic annotation (unreviewed entries).

Other members. Genes: P378_18150 (A0A2C6MC58)
